Organism: Gilliamella intestini. Proteins placed by automatic annotation (unreviewed entries).

Member: acyl phosphate:glycerol-3-phosphate acyltransferase (EC 2.3.1.275). Genes: plsY (GA0061080_10576, A0A1C4D2W7)
  an acyl phosphate + sn-glycerol 3-phosphate = a 1-acyl-sn-glycero-3-phosphate + phosphate [RHEA:34075]
Member: phosphate acyltransferase (EC 2.3.1.274). Genes: plsX (GA0061080_10444, A0A1C4CNA3)
  a fatty acyl-[ACP] + phosphate = an acyl phosphate + holo-[ACP] [RHEA:42292]

Pathway: phospholipid metabolism (lipid metabolism) in Gilliamella intestini.
